DTMP biosynthesis via salvage pathway in Aerophototrophica crusticola

Class: Pyrimidine metabolism. Proteins placed by automatic annotation (unreviewed entries).

Sub-pathway: dTMP from thymine
Step 1 of 2: thymidine phosphorylase (EC 2.4.2.4); pyrimidine-nucleoside phosphorylase (EC 2.4.2.2). Genes: deoA (HHL28_12460, A0A858R8T7)
  thymidine + phosphate = 2-deoxy-alpha-D-ribose 1-phosphate + thymine [RHEA:16037]
